Organism: Anthoceros agrestis
Source: MapMan bin assignment (PLAZA 5.0)

Protein factor (1):
AagrBONN_evm.TU.Sc2ySwM_228.930

Accessory protein activities (4):
AagrBONN_evm.TU.Sc2ySwM_117.1408, AagrBONN_evm.TU.Sc2ySwM_340.404, AagrBONN_evm.TU.Sc2ySwM_228.4011, AagrBONN_evm.TU.Sc2ySwM_368.146

MapMan bin: RNA processing > pre-mRNA splicing > U2-type-intron-specific major spliceosome > U1 small nuclear ribonucleoprotein particle (snRNP)
Identifier: 16.2.1.1
Parent bin: RNA processing > pre-mRNA splicing > U2-type-intron-specific major spliceosome
Child terms with annotated genes: RNA processing > pre-mRNA splicing > U2-type-intron-specific major spliceosome > U1 small nuclear ribonucleoprotein particle (snRNP) > protein factor (U1C) (1); RNA processing > pre-mRNA splicing > U2-type-intron-specific major spliceosome > U1 small nuclear ribonucleoprotein particle (snRNP) > accessory protein activities (4)
